L-proline biosynthesis in Thalassospira alkalitolerans

Class: Amino-acid biosynthesis. Proteins placed by automatic annotation (unreviewed entries).

Sub-pathway: L-glutamate 5-semialdehyde from L-glutamate
Step 1 of 2: glutamate 5-kinase (EC 2.7.2.11). Genes: proB (TALK_15905, A0A1Y2L8P9)
  L-glutamate + ATP = L-glutamyl 5-phosphate + ADP [RHEA:14877]
Step 2 of 2: glutamate-5-semialdehyde dehydrogenase (EC 1.2.1.41). Genes: proA (TALK_13885, A0A1Y2LCA3)
  L-glutamate 5-semialdehyde + phosphate + NADP(+) = L-glutamyl 5-phosphate + NADPH + H(+) [RHEA:19541]

Sub-pathway: L-proline from L-glutamate 5-semialdehyde
Step 1 of 1: pyrroline-5-carboxylate reductase (EC 1.5.1.2). Genes: proC (TALK_15705, A0A1Y2L8I4)
  L-proline + NAD(+) = (S)-1-pyrroline-5-carboxylate + NADH + 2 H(+) [RHEA:14105]
  L-proline + NADP(+) = (S)-1-pyrroline-5-carboxylate + NADPH + 2 H(+) [RHEA:14109]
